Organism: Salvia bowleyana
Source: MapMan bin assignment (PLAZA 5.0)

Genes assigned to this bin (1):
- SalBow5G1734

MapMan bin: Cellular respiration > oxidative phosphorylation > ATP synthase complex > peripheral MF1 subcomplex > subunit gamma
Identifier: 2.4.6.2.3
Parent bin: Cellular respiration > oxidative phosphorylation > ATP synthase complex > peripheral MF1 subcomplex
